Glycerol degradation via glycerol kinase pathway in Gracilibacillus salitolerans

Class: Polyol metabolism. Proteins placed by automatic annotation (unreviewed entries).

Sub-pathway: sn-glycerol 3-phosphate from glycerol
Step 1 of 1: glycerol kinase (EC 2.7.1.30). Genes: glpK (GI584_07775, A0A5Q2TH00)
  glycerol + ATP = sn-glycerol 3-phosphate + ADP + H(+) [RHEA:21644]

Sub-pathway: glycerone phosphate from sn-glycerol 3-phosphate (anaerobic route)
Step 1 of 1: glycerol-3-phosphate dehydrogenase (EC 1.1.5.3). Genes: GI584_07780 (A0A5Q2TGV5)
  a quinone + sn-glycerol 3-phosphate = dihydroxyacetone phosphate + a quinol [RHEA:18977]
